Pyrimidine degradation in Candidatus Gracilibacteria bacterium HOT-871

Genome GCA_002761215.1 (Other_Bacteria); 1 of 7 orthologous groups present.

- NfnB, Malonic semialdehyde reductase (COG0778; EC 1.1.1.298): BKN14_01160 (ATU05047.1, 200 aa), BKN14_02875 (ATU05372.1, 210 aa)
Not found in this genome: SsuD (COG2141), PncA (COG1335), RidA (COG0251), YdfG (COG4221), RutF (COG1853), UraA (COG2233)
